THUMPD2: predicted functional interactions
Reactome functional interaction network. Organism: Homo sapiens.

THUMPD2 has a predicted functional interaction (classifier score) with TRMT112 (0.89).